MapMan bin: RNA processing > RNA splicing > U2-type-intron-specific major spliceosome > U1 small nuclear ribonucleoprotein particle (snRNP)
Species: Galdieria sulphuraria
Database: MapMan bin assignment (Mercator4 X4, Ensembl Plants 39)
Identifier: 16.4.1.1
Parent bin: RNA processing > RNA splicing > U2-type-intron-specific major spliceosome
Child terms with annotated genes: RNA processing > RNA splicing > U2-type-intron-specific major spliceosome > U1 small nuclear ribonucleoprotein particle (snRNP) > U1-70K snRNP component (1); RNA processing > RNA splicing > U2-type-intron-specific major spliceosome > U1 small nuclear ribonucleoprotein particle (snRNP) > U1C snRNP component (1); RNA processing > RNA splicing > U2-type-intron-specific major spliceosome > U1 small nuclear ribonucleoprotein particle (snRNP) > DDX5 pre-mRNA splicing regulator (1)

RNA processing > RNA splicing > U2-type-intron-specific major spliceosome > U1 small nuclear ribonucleoprotein particle (snRNP) > U1-70K snRNP component (1):
- Gasu_58110 (U1 small nuclear ribonucleoprotein 70kDa)

RNA processing > RNA splicing > U2-type-intron-specific major spliceosome > U1 small nuclear ribonucleoprotein particle (snRNP) > U1C snRNP component (1):
Gasu_26890

RNA processing > RNA splicing > U2-type-intron-specific major spliceosome > U1 small nuclear ribonucleoprotein particle (snRNP) > DDX5 pre-mRNA splicing regulator (1):
- Gasu_39470 (ATP-dependent RNA helicase)
